2755382.3 (emmamglass/ProbioticsAndWomensHealth): Steroid hormone biosynthesis
Organism: Nocardia huaxiensis
15 reactions and 16 genes.
The model file names no subsystems; reactions are grouped by the subsystem or pathway that their identifiers have in BiGG, VMH, KEGG or MetaCyc, so a group may be only a fragment of its pathway.
Identifiers like nod:FOH10_03995 are KEGG genes, often of other species, which seem to stand in for this genome's matching genes.

- Cortodoxone + NADH + H+ <-> 17alpha,21-Dihydroxypregnenolone + NAD in the cytosol. 11-Deoxycortisol delta5-delat4-isomerase (EC 1.1.1.145, 5.3.3.1), encoded by nod:FOH10_03995 or ntd:EGO55_02335 or nsr:NS506_06879 or nod:FOH10_28495 or msa:Mycsm_05758.
- DHA + NAD <-> Androstenedione + NADH + H+ in the cytosol. 3Beta-Hydroxyandrost-5-En-17-One:Nad+ 3-Oxidoreductase/Delta5-Delta-4 Isomerase (EC 1.1.1.145, 5.3.3.1), encoded by nod:FOH10_03995 or ntd:EGO55_02335 or nsr:NS506_06879 or nod:FOH10_28495 or msa:Mycsm_05758.
- Testosterone + NADH + H+ <-> Androstenediol + NAD in the cytosol. Testosterone delta5-delat4-isomerase (EC 1.1.1.145, 5.3.3.1), encoded by nod:FOH10_03995 or ntd:EGO55_02335 or nsr:NS506_06879 or nod:FOH10_28495 or msa:Mycsm_05758.
- 4-Androsten-16alpha-ol-3,17-dione + NADH + H+ <-> 16alpha-Hydroxydehydroepiandrosterone + NAD in the cytosol. 16alpha-Hydroxyandrost-4-ene-3,17-dione delta5-delat4-isomerase (EC 1.1.1.145, 5.3.3.1), encoded by nod:FOH10_03995 or ntd:EGO55_02335 or nsr:NS506_06879 or nod:FOH10_28495 or msa:Mycsm_05758.
- Pregnenolone + NAD <-> Progesterone + NADH + H+ in the cytosol. Pregnenolone:NAD+ 3-oxidoreductase (EC 1.1.1.145, 5.3.3.1), encoded by nod:FOH10_03995 or ntd:EGO55_02335 or nsr:NS506_06879 or nod:FOH10_28495 or msa:Mycsm_05758.
- 5alpha-Pregnane-3,20-dione + NADP <-> NADPH + H+ + Progesterone in the cytosol. 5alpha-pregnane-3,20-dione:NADP+ 5-oxidoreductase (EC 1.3.1.22, 1.3.1.30), encoded by nsr:NS506_05479.
- Cortisol + NADH + H+ <-> 11beta,17alpha,21-Trihydroxypregnenolone + NAD in the cytosol. Cortisol delta5-delat4-isomerase (EC 1.1.1.145, 5.3.3.1), encoded by nod:FOH10_03995 or ntd:EGO55_02335 or nsr:NS506_06879 or nod:FOH10_28495 or msa:Mycsm_05758.
- 21-Hydroxypregnenolone + NAD <-> DOC + NADH + H+ in the cytosol. 21-Hydroxypregnenolone:NAD+ 3-oxidoreductase (EC 1.1.1.145, 5.3.3.1), encoded by nod:FOH10_03995 or ntd:EGO55_02335 or nsr:NS506_06879 or nod:FOH10_28495 or msa:Mycsm_05758.
- NADPH + H+ + DOC <-> Allopregnane-21-ol-3,20-dione + NADP in the cytosol. 5alpha-Dihydrodeoxycorticosterone:NADP+ 5-oxidoreductase (EC 1.3.1.30), encoded by nsr:NS506_05479.
- 17alpha-Hydroxypregnenolone + NAD <-> 17alpha-Hydroxyprogesterone + NADH + H+ in the cytosol. 17alpha-Hydroxypregnenolone:NAD+ 3-oxidoreductase (EC 1.1.1.145, 5.3.3.1), encoded by nod:FOH10_03995 or ntd:EGO55_02335 or nsr:NS506_06879 or nod:FOH10_28495 or msa:Mycsm_05758.
- Cortol + NAD <-> Urocortisol + NADH + H+ in the cytosol. Cortol:NAD+ oxidoreductase (EC 1.1.1.53), encoded by nsr:NS506_06837 or plk:CIK06_11160 or nsr:NS506_04686 or toy:FO059_01530 or svl:Strvi_3325 or npp:PP1Y_Mpl3491 or nsr:NS506_06835 or cet:B8281_02615 or nsr:NS506_06833.
- Cortolone + NAD <-> Urocortisone + NADH + H+ in the cytosol. Cortolone:NAD+ oxidoreductase (EC 1.1.1.53), encoded by nsr:NS506_06837 or plk:CIK06_11160 or nsr:NS506_04686 or toy:FO059_01530 or svl:Strvi_3325 or npp:PP1Y_Mpl3491 or nsr:NS506_06835 or cet:B8281_02615 or nsr:NS506_06833.
- 3alpha,20alpha,21-Trihydroxy-5beta-pregnane-11-one + NAD <-> 5beta-Pregnane-3alpha,21-diol-11,20-dione + NADH + H+ in the cytosol. 3Alpha,20Alpha,21-Trihydroxy-5Beta-Pregnane-11-One:Nad+ Oxidoreductase (EC 1.1.1.53), encoded by nsr:NS506_06837 or plk:CIK06_11160 or nsr:NS506_04686 or toy:FO059_01530 or svl:Strvi_3325 or npp:PP1Y_Mpl3491 or nsr:NS506_06835 or cet:B8281_02615 or nsr:NS506_06833.
- Diol + NAD <-> 3alpha-Hydroxy-5beta-pregnane-20-one + NADH + H+ in the cytosol. Pregnanediol:NAD+ oxidoreductase (EC 1.1.1.53), encoded by nsr:NS506_06837 or plk:CIK06_11160 or nsr:NS506_04686 or toy:FO059_01530 or svl:Strvi_3325 or npp:PP1Y_Mpl3491 or nsr:NS506_06835 or cet:B8281_02615 or nsr:NS506_06833.
- Estrone 3-sulfate + H2O -> Estrone + Sulfate + H+ in the cytosol. Estrone 3-sulfate sulfohydrolase (EC 3.1.6.1, 3.1.6.2), encoded by vir:X953_15095.